Protein glycosylation in Natronobacterium lacisalsi AJ5

Class: Protein modification. Proteins placed by automatic annotation (unreviewed entries).

Other members. Genes: C445_17614 (M0L6G1)
